Organism: Dictyoglomus turgidum DSM 6724. Proteins placed by automatic annotation (unreviewed entries).

Sub-pathway: L-leucine from 3-methyl-2-oxobutanoate
Step 2 of 4: 3-isopropylmalate dehydratase (EC 4.2.1.33). Genes: leuC (Dtur_1630, B8E2Q9), leuD (Dtur_1631, B8E2R0), leuC (Dtur_1191, B8E2X0), leuD (Dtur_1192, B8E2X1)
  (2R,3S)-3-isopropylmalate = (2S)-2-isopropylmalate [RHEA:32287]
Step 3 of 4: 3-isopropylmalate dehydrogenase (EC 1.1.1.85). Genes: leuB (Dtur_1193, B8E2X2)
  (2R,3S)-3-isopropylmalate + NAD(+) = 4-methyl-2-oxopentanoate + CO2 + NADH [RHEA:32271]
Step 4 of 4: branched-chain-amino-acid transaminase (EC 2.6.1.42). Genes: ilvE (Dtur_1364, B8E0J3)
  L-isoleucine + 2-oxoglutarate = (S)-3-methyl-2-oxopentanoate + L-glutamate [RHEA:24801]
  L-valine + 2-oxoglutarate = 3-methyl-2-oxobutanoate + L-glutamate [RHEA:24813]
  L-leucine + 2-oxoglutarate = 4-methyl-2-oxopentanoate + L-glutamate [RHEA:18321]

Pathway: L-leucine biosynthesis (amino-acid biosynthesis) in Dictyoglomus turgidum DSM 6724.
